Steroid hormone biosynthesis in Cryptococcus neoformans
Subsystem of Cryptococcus neoformans var. grubii H99 (sysyboom/iCNG99), a genome-scale metabolic model of Cryptococcus neoformans. It holds 22 reactions and 6 genes.

- NAD+ + Estradiol-17beta ⇌ NADH + H+ + Estrone in the cytoplasm. Estradiol-17beta:NAD+ 17-oxidoreductase (EC 1.1.1.51, 1.1.1.62), encoded by CNAG_04488. homology;annotation
- NADP+ + Estradiol-17beta ⇌ NADPH + H+ + Estrone in the cytoplasm. Estradiol-17beta:NADP+ 17-oxidoreductase (EC 1.1.1.51, 1.1.1.62), encoded by CNAG_04488. homology;annotation
- Oxygen + NADPH + H+ + Estrone → NADP+ + H2O + 16alpha-Hydroxyestrone in the cytoplasm. rxn01696 (EC 1.14.14.1, 1.14.14.-), encoded by CNAG_04029 or CNAG_05842.
- NAD+ + Estriol ⇌ NADH + H+ + 16alpha-Hydroxyestrone in the cytoplasm. Estriol:NAD+ 17-oxidoreductase (EC 1.1.1.62), encoded by CNAG_04488. homology;annotation
- NADP+ + Estriol ⇌ NADPH + H+ + 16alpha-Hydroxyestrone in the cytoplasm. Estriol:NADP+ 17-oxidoreductase (EC 1.1.1.62), encoded by CNAG_04488. homology;annotation
- NADH + H+ + 11beta-Hydroxyandrost-4-ene-3,17-dione → NAD+ + 11beta,17beta-Dihydroxy-4-androsten-3-one in the cytoplasm. 11beta,17beta-dihydroxy-4-androsten-3-one:NAD+ 17-oxidoreductase (EC 1.1.1.62), encoded by CNAG_04488. homology;annotation
- NADPH + H+ + 11beta-Hydroxyandrost-4-ene-3,17-dione → NADP+ + 11beta,17beta-Dihydroxy-4-androsten-3-one in the cytoplasm. 11beta,17beta-dihydroxy-4-androsten-3-one:NADP+ 17-oxidoreductase (EC 1.1.1.62), encoded by CNAG_04488. homology;annotation
- Oxygen + NADPH + H+ + Dehydroepiandrosterone → NADP+ + H2O + 16alpha-Hydroxydehydroepiandrosterone in the cytoplasm. rxn02448 (EC 1.14.14.1, 1.14.14.-), encoded by CNAG_04029 or CNAG_05842.
- Oxygen + NADPH + H+ + Estrone → NADP+ + H2O + 16alpha-Hydroxyestrone in the endoplasmic reticulum. rxn01696 (EC 1.14.14.1, 1.14.14.-), encoded by CNAG_04029 or CNAG_05842.
- Oxygen + NADPH + H+ + Dehydroepiandrosterone → NADP+ + H2O + 16alpha-Hydroxydehydroepiandrosterone in the endoplasmic reticulum. rxn02448 (EC 1.14.14.1, 1.14.14.-), encoded by CNAG_04029 or CNAG_05842.
- Oxygen + NADPH + H+ + Estrone → NADP+ + H2O + 16alpha-Hydroxyestrone in the extracellular. rxn01696 (EC 1.14.14.1, 1.14.14.-), encoded by CNAG_04029 or CNAG_05842.
- Oxygen + NADPH + H+ + Dehydroepiandrosterone → NADP+ + H2O + 16alpha-Hydroxydehydroepiandrosterone in the extracellular. rxn02448 (EC 1.14.14.1, 1.14.14.-), encoded by CNAG_04029 or CNAG_05842.
- Progesterone + NADH + H+ → NAD+ + 20alpha-Hydroxy-4-pregnen-3-one in the cytoplasm. 20alpha-Hydroxy-4-pregnen-3-one:NAD+ 20-oxidoreductase (EC 1.1.1.149), encoded by CNAG_01257 or CNAG_02478 or CNAG_03983.
- Progesterone + NADPH + H+ → NADP+ + 20alpha-Hydroxy-4-pregnen-3-one in the cytoplasm. 20alpha-Hydroxy-4-pregnen-3-one:NADP+ 20-oxidoreductase (EC 1.1.1.149), encoded by CNAG_01257 or CNAG_02478 or CNAG_03983.
- NADPH + H+ + 17alpha-Hydroxyprogesterone ⇌ NADP+ + 17alpha,20alpha-Dihydroxypregn-4-en-3-one in the cytoplasm. 17alpha,20alpha-Dihydroxypregn-4-en-3-one:NADP+ 20-oxidoreductase (EC 1.1.1.149), encoded by CNAG_01257 or CNAG_02478 or CNAG_03983.
- NADPH + H+ + 5alpha-Dihydrodeoxycorticosterone → NADP+ + Allotetrahydrodeoxycorticosterone in the cytoplasm. 3alpha,21-dihydroxy-5alpha-pregnan-20-one:NADP+ 3-oxidoreductase (A-specific) (EC 1.1.1.213), encoded by CNAG_01257 or CNAG_02478 or CNAG_03983.
- NADPH + H+ + 5alpha-Pregnane-3,20-dione → NADP+ + Allopregnanolone in the cytoplasm. 3alpha-hydroxy-5alpha-pregnan-20-one:NADP+ 3-oxidoreductase (A-specific) (EC 1.1.1.213), encoded by CNAG_01257 or CNAG_02478 or CNAG_03983.
- NADPH + H+ + Allopregnanolone → NADP+ + 5alpha-Pregnane-3alpha,20alpha-diol in the cytoplasm. 5alpha-pregnane-3alpha,20alpha-diol:NADP+ 20-oxidoreductase (EC 1.1.1.149), encoded by CNAG_01257 or CNAG_02478 or CNAG_03983.
- NADPH + H+ + 5alpha-Pregnane-3,20-dione → NADP+ + 5alpha-Pregnan-20alpha-ol-3-one in the cytoplasm. 5alpha-pregnan-20alpha-ol-3-one:NADP+ 20-oxidoreductase (EC 1.1.1.149), encoded by CNAG_01257 or CNAG_02478 or CNAG_03983.
- NADPH + H+ + 5alpha-Pregnan-20alpha-ol-3-one → NADP+ + 5alpha-Pregnane-3alpha,20alpha-diol in the cytoplasm. 5alpha-pregnane-3alpha,20alpha-diol:NADP+ oxidoreductase (A-specific) (EC 1.1.1.213), encoded by CNAG_01257 or CNAG_02478 or CNAG_03983.
- Testosterone + NAD+ ⇌ NADH + H+ + Androstenedione in the cytoplasm. testosterone:NAD+ 17-oxidoreductase (EC 1.1.1.51, 1.1.1.239), encoded by CNAG_01257 or CNAG_02478 or CNAG_03983.
- NADPH + H+ + Androstenedione → Testosterone + NADP+ in the cytoplasm. testosterone:NADP+ 17-oxidoreductase (EC 1.1.1.51, 1.1.1.64), encoded by CNAG_01257 or CNAG_02478 or CNAG_03983.

Genes: CNAG_04488, CNAG_04029, CNAG_05842, CNAG_01257, CNAG_02478, CNAG_03983